# Tp5g02120 targets

Organism: Thellungiella parvula
Source: PlantRegMap
Method: promoter motif matches that lie in conserved elements or pass the FunTFBS conservation filter

Targets with a functional binding site (FunTFBS) (40):
Tp7g24760 Tp3g17090 Tp6g31560 Tp6g17640 Tp1g14260 Tp7g21310 Tp2g24380 Tp7g11550 Tp6g08150 Tp1g10720 Tp1g35740 Tp6g30070 Tp2g30570 Tp5g00100 Tp5g08120 Tp5g20150 Tp2g22640 Tp5g07810 Tp1g16240 Tp1g19280 Tp7g32880 Tp3g27920 Tp3g05260 Tp5g07300 Tp1g14560
Tp3g01570 Tp6g28250 Tp3g16160 Tp6g10380 Tp1g09540 Tp4g13040 Tp4g23470 Tp2g30560 Tp7g25040 Tp3g30180 Tp3g08030 Tp5g17510 Tp7g32850 Tp6g07390 Tp1g31900

Targets with a motif in a conserved element (111):
Tp1g00070 Tp1g00130 Tp1g04260 Tp1g07190 Tp1g07360 Tp1g08030 Tp1g08040 Tp1g15340 Tp1g19890 Tp1g20470 Tp1g27790 Tp1g27910 Tp1g34540 Tp1g35180 Tp1g35710 Tp1g38320 Tp1g41930 Tp2g18370 Tp2g21370 Tp2g21690 Tp2g22670 Tp2g27880 Tp3g00070 Tp3g01350 Tp3g02190
Tp3g02210 Tp3g02230 Tp3g05840 Tp3g06770 Tp3g06780 Tp3g07040 Tp3g07410 Tp3g08840 Tp3g09490 Tp3g09720 Tp3g09800 Tp3g11200 Tp3g14510 Tp3g16150 Tp3g17400 Tp3g18400 Tp3g21150 Tp3g23080 Tp3g23210 Tp3g32360 Tp4g00320 Tp4g01300 Tp4g02810 Tp4g06450 Tp4g08450
Tp4g11060 Tp4g13710 Tp4g14150 Tp4g14170 Tp4g15060 Tp4g15560 Tp4g17620 Tp4g19460 Tp4g20380 Tp4g23210 Tp4g26240 Tp4g27320 Tp4g29050 Tp5g09080 Tp5g09400 Tp5g13170 Tp5g19590 Tp5g23920 Tp5g23970 Tp5g28320 Tp5g31710 Tp5g32860 Tp5g33640 Tp5g33650 Tp5g34510
Tp5g35510 Tp5g36030 Tp6g00360 Tp6g03440 Tp6g05240 Tp6g09920 Tp6g13070 Tp6g16500 Tp6g23170 Tp6g25560 Tp6g27130 Tp6g29610 Tp6g30600 Tp6g32950 Tp6g35000 Tp6g35700 Tp6g37560 Tp6g39330 Tp7g00870 Tp7g05640 Tp7g07560 Tp7g11730 Tp7g17250 Tp7g18360 Tp7g22390
Tp7g23890 Tp7g24770 Tp7g26840 Tp7g30770 Tp7g30960 Tp7g32010 Tp7g33010 Tp7g35440 Tp7g35950 Tp7g36780 Tp7g37390
